Organism: Desulfocurvibacter africanus sub africanus Walvis Bay, genome GCF_000212675.2 (Thermodesulfobacteriota); 2 of 3 orthologous groups of one pathway present.

- SrkA, Homoserine kinase (COG2334; EC 2.7.1.39): DESAF_RS00415 (WP_014258322.1, 331 aa)
  L-homoserine + ATP = O-phospho-L-homoserine + ADP + H(+)
- ThrC, Threonine synthase (COG0498; EC 4.2.3.1): DESAF_RS16060 (WP_014261137.1, 483 aa)
  O-phospho-L-homoserine + H2O = L-threonine + phosphate
Not found in this genome: ThrB (COG0083)

Pathway or system: Threonine biosynthesis.
